Pathway: Tryptophan metabolism - Fusobacterium necrophorum subsp. funduliforme
KEGG pathway fnf00380
Organism: Fusobacterium necrophorum subsp. funduliforme (Prokaryotes > Bacteria > Fusobacteriota > Fusobacterium)
Projected from a reference pathway through KEGG orthologs, so not all of it need apply to this organism.
Class: Metabolism > Amino acid metabolism

Reactions
  L-Tryptophan => Indole. L-Tryptophan + H2O <=> Indole + Pyruvate + Ammonia (R00673, EC 4.1.99.1). Catalysed by tryptophanase: BSQ88_00510.
  Acetoacetyl-CoA => Acetyl-CoA. 2 Acetyl-CoA <=> CoA + Acetoacetyl-CoA (R00238, EC 2.3.1.9). Catalysed by acetyl-CoA C-acetyltransferase: BSQ88_04235.
